# Ascorbate and aldarate metabolism - Mycolicibacterium chubuense
KEGG pathway mcb00053
Organism: Mycolicibacterium chubuense (Prokaryotes > Bacteria > Actinomycetota > Mycolicibacterium)
Derived from the reference map by orthology, which does not show that the pathway is active here.
Class: Metabolism > Carbohydrate metabolism

## UDP-GlcA/GalA biosynthesis, UDP-Glc => UDP-GlcA => UDP-GalA (module M00999, complete in this genome)
(1) UDP-glucose => UDP-glucuronate. UDP-glucose + H2O + 2 NAD+ <=> UDP-glucuronate + 2 NADH + 2 H+ (R00286, EC 1.1.1.22). Catalysed by UDPglucose 6-dehydrogenase: Mycch_0384, Mycch_1304.
(2) UDP-glucuronate <=> UDP-D-galacturonate (R01385, EC 5.1.3.6). Catalysed by UDP-glucuronate 4-epimerase: Mycch_3634.

## Further reactions
- D-Glucuronolactone <=> D-Glucarate. D-Glucuronolactone + NAD+ + 2 H2O <=> D-Glucarate + NADH + H+ (R02957, EC 1.2.1.3). Catalysed by aldehyde dehydrogenase (NAD+): Mycch_0094, Mycch_0213, Mycch_1580, Mycch_1750, Mycch_1942, Mycch_1976, Mycch_2488, Mycch_3588, Mycch_4334, Mycch_4518.
- 2,5-Dioxopentanoate <=> 2-Oxoglutarate. 2,5-Dioxopentanoate + NADP+ + H2O <=> 2-Oxoglutarate + NADPH + H+ (R00264, EC 1.2.1.26, 1.2.1.3). Catalysed by aldehyde dehydrogenase (NAD+): Mycch_0094, Mycch_0213, Mycch_1580, Mycch_1750, Mycch_1942, Mycch_1976, Mycch_2488, Mycch_3588, Mycch_4334, Mycch_4518; 2,5-dioxopentanoate dehydrogenase: Mycch_0750.

## Modules complete in this genome
- UDP-GlcA/GalA biosynthesis, UDP-Glc => UDP-GlcA => UDP-GalA (M00999)
